One subsystem of EMBL GEMs Sphingobium herbicidovorans MH, a genome-scale metabolic model of Sphingobium herbicidovorans MH: 12 reactions and 6 genes.
The model file names no subsystems; reactions are grouped by the subsystem or pathway that their identifiers have in BiGG, VMH, KEGG or MetaCyc, so a group may be only a fragment of its pathway.

1. Murein D,D-carboxypeptidase (murein5p3p) (periplasm), EC 3.4.16.4
   H2O + Two linked disacharide pentapeptide and tripeptide murein units (uncrosslinked, middle of chain) → D-Alanine + Two linked disacharide tetrapeptide and tripeptide murein units (uncrosslinked, middle of chain)  (periplasm)
   Genes: WP_037468698.1

2. Murein L,D-carboxypeptidase (murein4p3p) (periplasm), EC 3.4.17.13
   H2O + Two linked disacharide tetrapeptide and tripeptide murein units (uncrosslinked, middle of chain) → D-Alanine + Two linked disacharide tripeptide murein units (uncrosslinked, middle of chain)  (periplasm)

3. Murein polymerizing transglycosylase
   2 Undecaprenyl-diphospho-N-acetylmuramoyl-(N-acetylglucosamine)-L-ala-D-glu-meso-2,6-diaminopimeloyl-D-ala-D-ala [cytosol] → 2 H+ [cytosol] + 2 Undecaprenyl diphosphate [cytosol] + Two linked disacharide pentapeptide murein units (uncrosslinked, middle of chain) [periplasm]
   Genes: WP_037462471.1 or WP_037467761.1 or WP_037469060.1 or (WP_037464647.1 and WP_037467761.1)

4. Murein crosslinking transpeptidase 1A:(A2pm->D-ala) (periplasm)
   Two linked disacharide pentapeptide murein units (uncrosslinked, middle of chain) → D-Alanine + Two disacharide linked murein units, pentapeptide crosslinked tetrapeptide (A2pm->D-ala) (middle of chain)  (periplasm)
   Genes: WP_037467761.1

5. Murein D,D-carboxypeptidase (murein5px4p) (periplasm), EC 3.4.16.4
   H2O + Two disacharide linked murein units, pentapeptide crosslinked tetrapeptide (A2pm->D-ala) (middle of chain) → D-Alanine + Two disacharide linked murein units, tetrapeptide corsslinked tetrapeptide (A2pm->D-ala) (middle of chain)  (periplasm)
   Genes: WP_037468698.1

6. Murein crosslinking transpeptidase 1B:(A2pm->A2pm) (periplasm)
   Two linked disacharide pentapeptide murein units (uncrosslinked, middle of chain) → D-Alanyl-D-alanine + Two disacharide linked murein units, pentapeptide corsslinked tripeptide (A2pm->A2pm) (middle of chain)  (periplasm)
   Genes: WP_037467761.1

7. Murein D,D-carboxypeptidase (murein5p5p) (periplasm), EC 3.4.16.4
   H2O + Two linked disacharide pentapeptide murein units (uncrosslinked, middle of chain) → D-Alanine + Two linked disacharide pentapeptide and tetrapeptide murein units (uncrosslinked, middle of chain)  (periplasm)
   Genes: WP_037468698.1

8. Murein D,D-carboxypeptidase (murein5p4p) (periplasm), EC 3.4.16.4
   H2O + Two linked disacharide pentapeptide and tetrapeptide murein units (uncrosslinked, middle of chain) → D-Alanine + Two linked disacharide tetrapeptide murein units (uncrosslinked, middle of chain)  (periplasm)
   Genes: WP_037468698.1

9. Murein L,D-carboxypeptidase (murein4p4p) (periplasm), EC 3.4.17.13
   H2O + Two linked disacharide tetrapeptide murein units (uncrosslinked, middle of chain) → D-Alanine + Two linked disacharide tetrapeptide and tripeptide murein units (uncrosslinked, middle of chain)  (periplasm)

10. Murein polymerizing transglycosylase 2 (three linked units)
   Undecaprenyl-diphospho-N-acetylmuramoyl-(N-acetylglucosamine)-L-ala-D-glu-meso-2,6-diaminopimeloyl-D-ala-D-ala [cytosol] + Two linked disacharide pentapeptide murein units (uncrosslinked, middle of chain) [periplasm] → H+ [cytosol] + Undecaprenyl diphosphate [cytosol] + Three linked disacharide pentapeptide murein units (uncrosslinked, middle of chain) [periplasm]
   Genes: WP_037466671.1 or WP_037467761.1 or (WP_037464647.1 and WP_037467761.1)

11. Murein crosslinking transpeptidase 1A:(A2pm->D-ala) (periplasm)
   Three linked disacharide pentapeptide murein units (uncrosslinked, middle of chain) → 2 D-Alanine + Three disacharide linked murein units (pentapeptide crosslinked tetrapeptide (A2pm->D-ala) tetrapeptide corsslinked tetrapeptide (A2pm->D-ala)) (middle of chain)  (periplasm)
   Genes: WP_037467761.1

12. Murein D,D-carboxypeptidase (murein5px4px4p) (periplasm), EC 3.4.16.4
   H2O + Three disacharide linked murein units (pentapeptide crosslinked tetrapeptide (A2pm->D-ala) tetrapeptide corsslinked tetrapeptide (A2pm->D-ala)) (middle of chain) → D-Alanine + Three disacharide linked murein units (tetrapeptide crosslinked tetrapeptide (A2pm->D-ala) & tetrapeptide corsslinked tetrapeptide (A2pm->D-ala)) (middle of chain)  (periplasm)
   Genes: WP_037468698.1

Genes: WP_037467761.1, WP_037468698.1, WP_037462471.1, WP_037469060.1, WP_037464647.1, WP_037466671.1

Subsystem: Murein Biosynthesis